Organism: Martinezella jaguaris. Proteins placed by automatic annotation (unreviewed entries).

Sub-pathway: dTMP from thymine
Step 1 of 2: thymidine phosphorylase (EC 2.4.2.4); pyrimidine-nucleoside phosphorylase (EC 2.4.2.2). Genes: deoA (CCGE525_01530, A0A387FK92)
  thymidine + phosphate = 2-deoxy-alpha-D-ribose 1-phosphate + thymine [RHEA:16037]

Pathway: dTMP biosynthesis via salvage pathway (pyrimidine metabolism) in Martinezella jaguaris.
